Thiamine metabolism - Pseudoalteromonas espejiana
KEGG pathway pea00730
Organism: Pseudoalteromonas espejiana (Prokaryotes > Bacteria > other Gammaproteobacteria > Pseudoalteromonas)
Genes are placed on KEGG's reference pathway by orthology. The organism may not use every step.
Class: Metabolism > Metabolism of cofactors and vitamins

Thiamine biosynthesis, prokaryotes, AIR (+ DXP/glycine) => TMP/TPP (module M00895, partly present)
1) Sulfur-carrier protein => Adenylyl-[sulfur-carrier protein]. Reaction R07459. No gene is listed for this step.
2) Adenylyl-[sulfur-carrier protein] => Thiocarboxy-[sulfur-carrier protein]. [Enzyme]-S-sulfanylcysteine + Adenylyl-[sulfur-carrier protein] + Reduced acceptor <=> AMP + Thiocarboxy-[sulfur-carrier protein] + [Enzyme]-cysteine + Acceptor (R07461, EC 2.8.1.4). Catalysed by tRNA uracil 4-sulfurtransferase: thiI (PESP_a1002).
3) New starting compound: Glycine => Iminoglycine. Glycine + Oxygen <=> Iminoglycine + Hydrogen peroxide (R07463, EC 1.4.3.19). Catalysed by glycine oxidase: thiO (PESP_a3362).
4) 1-Deoxy-D-xylulose 5-phosphate + Iminoglycine + Thiocarboxy-[sulfur-carrier protein] => 2-[(2R,5Z)-2-Carboxy-4-methylthiazol-5(2H)-ylidene]ethyl phosphate. 1-Deoxy-D-xylulose 5-phosphate + Iminoglycine + Thiocarboxy-[sulfur-carrier protein] <=> 2-[(2R,5Z)-2-Carboxy-4-methylthiazol-5(2H)-ylidene]ethyl phosphate + Sulfur-carrier protein + 2 H2O (R10247, EC 2.8.1.10). Catalysed by thiazole synthase: thiG (PESP_a3360).
5) 2-[(2R,5Z)-2-Carboxy-4-methylthiazol-5(2H)-ylidene]ethyl phosphate => 2-(2-Carboxy-4-methylthiazol-5-yl)ethyl phosphate. Reaction R09977. No gene is listed for this step.
6) New starting compound: Aminoimidazole ribotide => 4-Amino-2-methyl-5-(phosphooxymethyl)pyrimidine. Aminoimidazole ribotide + S-Adenosyl-L-methionine <=> 4-Amino-2-methyl-5-(phosphooxymethyl)pyrimidine + 5'-Deoxyadenosine + L-Methionine + Formate + CO (R03472, EC 4.1.99.17). Catalysed by phosphomethylpyrimidine synthase: thiC (PESP_a3363).
7) 4-Amino-2-methyl-5-(phosphooxymethyl)pyrimidine => 4-Amino-5-hydroxymethyl-2-methylpyrimidine diphosphate. ATP + 4-Amino-2-methyl-5-(phosphooxymethyl)pyrimidine <=> ADP + 4-Amino-5-hydroxymethyl-2-methylpyrimidine diphosphate (R04509, EC 2.7.4.7). Catalysed by hydroxymethylpyrimidine kinase / phosphomethylpyrimidine kinase / thiamine-phosphate diphosphorylase: thiDE (PESP_a3359).
8) 4-Amino-5-hydroxymethyl-2-methylpyrimidine diphosphate + 2-(2-Carboxy-4-methylthiazol-5-yl)ethyl phosphate => Thiamin monophosphate. 4-Amino-5-hydroxymethyl-2-methylpyrimidine diphosphate + 2-(2-Carboxy-4-methylthiazol-5-yl)ethyl phosphate <=> Thiamin monophosphate + Diphosphate + CO2 (R10712, EC 2.5.1.3). Catalysed by hydroxymethylpyrimidine kinase / phosphomethylpyrimidine kinase / thiamine-phosphate diphosphorylase: thiDE.
9) Thiamin monophosphate => Thiamin diphosphate. ATP + Thiamin monophosphate <=> ADP + Thiamin diphosphate (R00617, EC 2.7.4.16). Catalysed by thiamine-monophosphate kinase: thiL (PESP_a0882).

Thiamine salvage pathway, HMP/HET => TMP (module M00899, partly present)
1) 5-(2-Hydroxyethyl)-4-methylthiazole => 4-Methyl-5-(2-phosphooxyethyl)thiazole. Reaction R04448. No gene is listed for this step.
2) New starting compound: 4-Amino-5-hydroxymethyl-2-methylpyrimidine => 4-Amino-2-methyl-5-(phosphooxymethyl)pyrimidine. ATP + 4-Amino-5-hydroxymethyl-2-methylpyrimidine <=> ADP + 4-Amino-2-methyl-5-(phosphooxymethyl)pyrimidine (R03471, EC 2.7.1.49). Catalysed by hydroxymethylpyrimidine kinase / phosphomethylpyrimidine kinase / thiamine-phosphate diphosphorylase: thiDE.
3) 4-Amino-2-methyl-5-(phosphooxymethyl)pyrimidine => 4-Amino-5-hydroxymethyl-2-methylpyrimidine diphosphate. Reaction R04509 (thiDE), as in step 7 of module M00895.
4) 4-Amino-5-hydroxymethyl-2-methylpyrimidine diphosphate + 4-Methyl-5-(2-phosphooxyethyl)thiazole => Thiamin monophosphate. 4-Amino-5-hydroxymethyl-2-methylpyrimidine diphosphate + 4-Methyl-5-(2-phosphooxyethyl)thiazole <=> Diphosphate + Thiamin monophosphate (R03223, EC 2.5.1.3). Catalysed by hydroxymethylpyrimidine kinase / phosphomethylpyrimidine kinase / thiamine-phosphate diphosphorylase: thiDE.

Further reactions
Thiamin monophosphate => Thiamine. Thiamin monophosphate + H2O <=> Thiamine + Orthophosphate (R02135, EC 3.1.3.1, 3.1.3.100). Catalysed by alkaline phosphatase: phoA (PESP_a3818), phoA (PESP_a3820), phoA (PESP_b0786); ribosome biogenesis GTPase / thiamine phosphate phosphatase: rsgA (PESP_a0556).
Thiamin diphosphate => Thiamin monophosphate. Thiamin diphosphate + H2O <=> Thiamin monophosphate + Orthophosphate (R00615, EC 3.6.1.-). Catalysed by ribosome biogenesis GTPase / thiamine phosphate phosphatase: rsgA.
Thiamin diphosphate => Thiamin triphosphate. Thiamin diphosphate + ADP <=> Thiamin triphosphate + AMP (R11319, EC 2.7.4.3). Catalysed by adenylate kinase: adk (PESP_a2409).
Thiamine => Thiamin monophosphate. ATP + Thiamine <=> ADP + Thiamin monophosphate (R02134, EC 2.7.1.89). Catalysed by thiamine kinase: PESP_a0788.
D-Glyceraldehyde 3-phosphate + Pyruvate => 1-Deoxy-D-xylulose 5-phosphate. Pyruvate + D-Glyceraldehyde 3-phosphate <=> 1-Deoxy-D-xylulose 5-phosphate + CO2 (R05636, EC 2.2.1.7). Catalysed by 1-deoxy-D-xylulose-5-phosphate synthase: dxs (PESP_a0887).
[Enzyme]-cysteine + L-Cysteine => [Enzyme]-S-sulfanylcysteine. [Enzyme]-cysteine + L-Cysteine <=> [Enzyme]-S-sulfanylcysteine + L-Alanine (R07460, EC 2.8.1.7). Catalysed by cysteine desulfurase: iscS (PESP_a0438), PESP_a2481.
